Organism: Trochodendron aralioides
Source: MapMan bin assignment (PLAZA 5.0)

Genes assigned to this bin (3):
- TAR365G1059
- TAR627G0506
- TAR636G1301

MapMan bin: Cell wall organisation > hemicellulose > xylan > modification and degradation > O-acetyltransferase (RWA)
Identifier: 21.2.2.2.1
Parent bin: Cell wall organisation > hemicellulose > xylan > modification and degradation
